Organism: Streptococcus pneumoniae Taiwan19F-14
Source: SPNE487213Cyc 17.0 (computationally predicted pathway/genome database)

Steps:
1. 3-methyl-2-oxobutanoate + acetyl-CoA + H2O => H+ + (2S)-2-isopropylmalate + coenzyme A (EC 2.3.3.13)
   no enzyme is linked to this step in the database
2. (2S)-2-isopropylmalate => 2-isopropylmaleate + H2O (EC 4.2.1.33)
   no enzyme is linked to this step in the database
3. 2-isopropylmaleate + H2O => (2R,3S)-3-isopropylmalate (EC 4.2.1.33)
   no enzyme is linked to this step in the database
4. (2R,3S)-3-isopropylmalate + NAD+ => (2S)-2-isopropyl-3-oxosuccinate + NADH + H+ (EC 1.1.1.85)
   enzyme: 3-isopropylmalate dehydrogenase, encoded by leuB (SPT_0971); located in cytoplasm
5. H+ + (2S)-2-isopropyl-3-oxosuccinate => 4-methyl-2-oxopentanoate + CO2 (spontaneous)
   part of the overall reaction (2R,3S)-3-isopropylmalate + NAD+ <=> 4-methyl-2-oxopentanoate + CO2 + NADH
   enzyme: 3-isopropylmalate dehydrogenase, encoded by leuB (SPT_0971); located in cytoplasm
6. L-glutamate + 4-methyl-2-oxopentanoate => L-leucine + 2-oxoglutarate (EC 2.6.1.42)
   enzyme: branched-chain amino acid aminotransferase, encoded by ilvE (SPT_1348); located in cytoplasm

Genes (2): leuB, ilvE

This is the pathway leucine biosynthesis

Identifier: LEUSYN-PWY
Pathway class: Leucine Biosynthesis
Part of: superpathway of leucine, valine, and isoleucine biosynthesis
Linked pathways: 3-methyl-2-oxobutanoate -> valine biosynthesis
Evidence: computational
